# Arginine and proline metabolism - Thermoclostridium stercorarium subsp. stercorarium DSM 8532
KEGG pathway csd00330
Organism: Thermoclostridium stercorarium subsp. stercorarium DSM 8532 (Prokaryotes > Bacteria > Clostridia > Thermoclostridium)
Derived from the reference map by orthology, which does not show that the pathway is active here.
Class: Metabolism > Amino acid metabolism

## Polyamine biosynthesis, arginine => agmatine => putrescine => spermidine (module M00133, complete in this genome)
1) L-Arginine => Agmatine. L-Arginine <=> Agmatine + CO2 (R00566, EC 4.1.1.19). Catalysed by arginine decarboxylase: Clst_1731.
2) Agmatine => Putrescine. Agmatine + H2O <=> Putrescine + Urea (R01157, EC 3.5.3.11). Catalysed by agmatinase: Clst_1729.
3) New starting compound: S-Adenosyl-L-methionine => S-Adenosylmethioninamine. S-Adenosyl-L-methionine + H+ <=> S-Adenosylmethioninamine + CO2 (R00178, EC 4.1.1.50). Catalysed by S-adenosylmethionine decarboxylase: Clst_2224.
4) S-Adenosylmethioninamine + Putrescine => Spermidine. S-Adenosylmethioninamine + Putrescine <=> 5'-Methylthioadenosine + Spermidine (R01920, EC 2.5.1.16). Catalysed by spermidine synthase: Clst_2225, Clst_1730.

## Proline biosynthesis, glutamate => proline (module M00015, complete in this genome)
1) L-Glutamate => L-Glutamyl 5-phosphate. ATP + L-Glutamate <=> ADP + L-Glutamyl 5-phosphate (R00239, EC 2.7.2.11). Catalysed by glutamate 5-kinase: Clst_2461.
2) L-Glutamyl 5-phosphate => L-Glutamate 5-semialdehyde. L-Glutamate 5-semialdehyde + Orthophosphate + NADP+ <=> L-Glutamyl 5-phosphate + NADPH + H+ (R03313, EC 1.2.1.41). Catalysed by glutamate-5-semialdehyde dehydrogenase: Clst_1506.
3) L-Glutamate 5-semialdehyde <=> (S)-1-Pyrroline-5-carboxylate. L-Glutamate 5-semialdehyde <=> (S)-1-Pyrroline-5-carboxylate + H2O (R03314). Non-enzymatic.
4) (S)-1-Pyrroline-5-carboxylate <=> L-Proline. L-Proline + NADP+ <=> (S)-1-Pyrroline-5-carboxylate + NADPH + H+ (R01251, EC 1.5.1.2). Catalysed by pyrroline-5-carboxylate reductase: Clst_1423.

## Further reactions
N4-Acetylaminobutanal => 4-Acetamidobutanoate. N4-Acetylaminobutanal + NAD+ + H2O <=> 4-Acetamidobutanoate + NADH + H+ (R05050, EC 1.2.1.3). Catalysed by aldehyde dehydrogenase (NAD+): ald (Clst_2077).
(S)-1-Pyrroline-5-carboxylate <=> L-Proline. L-Proline + NAD+ <=> (S)-1-Pyrroline-5-carboxylate + NADH + H+ (R01248, EC 1.5.1.2). Catalysed by pyrroline-5-carboxylate reductase: Clst_1423.
4-Aminobutyraldehyde => 4-Aminobutanoate. 4-Aminobutyraldehyde + NADP+ + H2O <=> 4-Aminobutanoate + NADPH + H+ (R01986, EC 1.2.1.3). Catalysed by aldehyde dehydrogenase (NAD+): ald.
4-Aminobutyraldehyde => 4-Aminobutanoate. 4-Aminobutyraldehyde + NAD+ + H2O <=> 4-Aminobutanoate + NADH + H+ (R02549, EC 1.2.1.3). Catalysed by aldehyde dehydrogenase (NAD+): ald.
Carboxyspermidine => Spermidine. Carboxyspermidine <=> Spermidine + CO2 (R09081, EC 4.1.1.96). Catalysed by carboxynorspermidine decarboxylase: Clst_1727.
N1-[(S)-3-amino-3-carboxypropyl]agmatine => N1-(3-Aminopropyl)agmatine. N1-[(S)-3-amino-3-carboxypropyl]agmatine <=> N1-(3-Aminopropyl)agmatine + CO2 (R13284, EC 4.1.1.127). Catalysed by carboxyaminopropylagmatine decarboxylase: Clst_1727.
L-1-Pyrroline-3-hydroxy-5-carboxylate => Hydroxyproline. Hydroxyproline + NAD+ <=> L-1-Pyrroline-3-hydroxy-5-carboxylate + NADH + H+ (R03291, EC 1.5.1.2). Catalysed by pyrroline-5-carboxylate reductase: Clst_1423.
L-1-Pyrroline-3-hydroxy-5-carboxylate => Hydroxyproline. Hydroxyproline + NADP+ <=> L-1-Pyrroline-3-hydroxy-5-carboxylate + NADPH + H+ (R03293, EC 1.5.1.2). Catalysed by pyrroline-5-carboxylate reductase: Clst_1423.
Carboxynorspermidine => Norspermidine. Carboxynorspermidine <=> Norspermidine + CO2 (R09082, EC 4.1.1.96). Catalysed by carboxynorspermidine decarboxylase: Clst_1727.

## Modules complete in this genome
Polyamine biosynthesis, arginine => agmatine => putrescine => spermidine (M00133)
Proline biosynthesis, glutamate => proline (M00015)
